9749 (GEMsforTrophicLevels): Carnitine shuttle (endoplasmic reticular)
Organism: Delphinapterus leucas
131 reactions and 7 genes.

1. HMR_2780, EC 2.3.1.7
   CoA + O-acetylcarnitine <-> acetyl-CoA + L-carnitine  (endoplasmic reticulum)
   Genes: CRAT
   Evidence: PMID 14598172, 2351134, 6361812, 8132483

2. HMR_2778
   L-carnitine [cytosol] + O-acetylcarnitine [endoplasmic reticulum] <-> L-carnitine [endoplasmic reticulum] + O-acetylcarnitine [cytosol]
   Genes: SLC22A5
   Evidence: PMID 14598172, 18406340, 6361812, 8132483, 1735445, 1988962, 2351134, 2355017, 7892212

3. HMR_2783
   L-carnitine [cytosol] + malonyl-carnitin [endoplasmic reticulum] <-> L-carnitine [endoplasmic reticulum] + malonyl-carnitin [cytosol]
   Genes: SLC25A29 or SLC25A20
   Evidence: PMID 14598172, 18406340, 6361812, 8132483, 1735445, 1988962, 2351134, 2355017, 7892212

4. HMR_2785, EC 2.3.1.7
   CoA + malonyl-carnitin <-> L-carnitine + malonyl-CoA  (endoplasmic reticulum)
   Genes: CRAT
   Evidence: PMID 1735445, 1988962, 2355017, 6361812, 7892212

5. HMR_2787
   dodecanoylcarnitine [endoplasmic reticulum] + L-carnitine [cytosol] <-> dodecanoylcarnitine [cytosol] + L-carnitine [endoplasmic reticulum]
   Genes: SLC22A5

6. HMR_2788, EC 2.3.1.7
   CoA + dodecanoylcarnitine <-> lauroyl-CoA + L-carnitine  (endoplasmic reticulum)
   Genes: CRAT

7. HMR_2789
   L-carnitine [cytosol] + tridecanoylcarnitine [endoplasmic reticulum] <-> L-carnitine [endoplasmic reticulum] + tridecanoylcarnitine [cytosol]
   Genes: SLC22A5

8. HMR_2790, EC 2.3.1.7
   CoA + tridecanoylcarnitine <-> L-carnitine + tridecanoyl-CoA  (endoplasmic reticulum)
   Genes: CRAT

9. HMR_2791
   L-carnitine [cytosol] + tetradecanoylcarnitine [endoplasmic reticulum] <-> L-carnitine [endoplasmic reticulum] + tetradecanoylcarnitine [cytosol]
   Genes: SLC22A5

10. HMR_2792, EC 2.3.1.7
   CoA + tetradecanoylcarnitine <-> L-carnitine + myristoyl-CoA  (endoplasmic reticulum)
   Genes: CRAT

11. HMR_2793
   L-carnitine [cytosol] + tetradecenoylcarnitine(5) [endoplasmic reticulum] <-> L-carnitine [endoplasmic reticulum] + tetradecenoylcarnitine(5) [cytosol]
   Genes: SLC22A5

12. HMR_2794, EC 2.3.1.7
   (9E)-tetradecenoyl-CoA + L-carnitine <-> CoA + tetradecenoylcarnitine(5)  (endoplasmic reticulum)
   Genes: CRAT

13. HMR_2795
   L-carnitine [cytosol] + tetradecenoylcarnitine(7) [endoplasmic reticulum] <-> L-carnitine [endoplasmic reticulum] + tetradecenoylcarnitine(7) [cytosol]
   Genes: SLC22A5

14. HMR_2796, EC 2.3.1.7
   (7Z)-tetradecenoyl-CoA + L-carnitine <-> CoA + tetradecenoylcarnitine(7)  (endoplasmic reticulum)
   Genes: CRAT

15. HMR_2797
   L-carnitine [cytosol] + tetradecenoylcarnitine(9) [endoplasmic reticulum] <-> L-carnitine [endoplasmic reticulum] + tetradecenoylcarnitine(9) [cytosol]
   Genes: SLC22A5

16. HMR_2798, EC 2.3.1.7
   5-tetradecenoyl-CoA + L-carnitine <-> CoA + tetradecenoylcarnitine(9)  (endoplasmic reticulum)
   Genes: CRAT

17. HMR_2799
   L-carnitine [cytosol] + pentadecanoylcarnitine [endoplasmic reticulum] <-> L-carnitine [endoplasmic reticulum] + pentadecanoylcarnitine [cytosol]
   Genes: SLC22A5

18. HMR_2800, EC 2.3.1.7
   CoA + pentadecanoylcarnitine <-> L-carnitine + pentadecanoyl-CoA  (endoplasmic reticulum)
   Genes: CRAT

19. HMR_2801
   L-carnitine [cytosol] + L-palmitoylcarnitine [endoplasmic reticulum] <-> L-carnitine [endoplasmic reticulum] + L-palmitoylcarnitine [cytosol]
   Genes: SLC22A5
   Evidence: PMID 14598172, 18406340, 6361812, 8132483, 1735445, 1988962, 2351134, 2355017, 7892212, 9399886

20. HMR_2803, EC 2.3.1.7
   CoA + L-palmitoylcarnitine <-> L-carnitine + palmitoyl-CoA  (endoplasmic reticulum)
   Genes: CRAT
   Evidence: PMID 1735445, 1988962, 2355017, 6361812, 7892212, 7711730

21. HMR_2805
   hexadecenoylcarnitine(9) [endoplasmic reticulum] + L-carnitine [cytosol] <-> hexadecenoylcarnitine(9) [cytosol] + L-carnitine [endoplasmic reticulum]
   Genes: SLC22A5

22. HMR_2806, EC 2.3.1.7
   7-hexadecenoyl-CoA + L-carnitine <-> CoA + hexadecenoylcarnitine(9)  (endoplasmic reticulum)
   Genes: CRAT

23. HMR_2807
   L-carnitine [cytosol] + palmitoleoyl-carnitine [endoplasmic reticulum] <-> L-carnitine [endoplasmic reticulum] + palmitoleoyl-carnitine [cytosol]
   Genes: SLC22A5
   Evidence: PMID 14598172, 18406340, 6361812, 8132483, 1735445, 1988962, 2351134, 2355017, 7892212

24. HMR_2809, EC 2.3.1.7
   CoA + palmitoleoyl-carnitine <-> L-carnitine + palmitoleoyl-CoA  (endoplasmic reticulum)
   Genes: CRAT
   Evidence: PMID 1735445, 1988962, 2355017, 6361812, 7892212

25. HMR_2811
   heptadecanoylcarnitine [endoplasmic reticulum] + L-carnitine [cytosol] <-> heptadecanoylcarnitine [cytosol] + L-carnitine [endoplasmic reticulum]
   Genes: SLC22A5

26. HMR_2812, EC 2.3.1.7
   CoA + heptadecanoylcarnitine <-> heptadecanoyl-CoA + L-carnitine  (endoplasmic reticulum)
   Genes: CRAT

27. HMR_2813
   heptadecenoylcarnitine(7) [endoplasmic reticulum] + L-carnitine [cytosol] <-> heptadecenoylcarnitine(7) [cytosol] + L-carnitine [endoplasmic reticulum]
   Genes: SLC22A5

28. HMR_2814, EC 2.3.1.7
   (10Z)-heptadecenoyl-CoA + L-carnitine <-> CoA + heptadecenoylcarnitine(7)  (endoplasmic reticulum)
   Genes: CRAT

29. HMR_2815
   heptadecenoylcarnitine(8) [endoplasmic reticulum] + L-carnitine [cytosol] <-> heptadecenoylcarnitine(8) [cytosol] + L-carnitine [endoplasmic reticulum]
   Genes: SLC22A5

30. HMR_2816, EC 2.3.1.7
   9-heptadecenoyl-CoA + L-carnitine <-> CoA + heptadecenoylcarnitine(8)  (endoplasmic reticulum)
   Genes: CRAT

31. HMR 2817 (HMR_2817)
   L-carnitine [cytosol] + stearoylcarnitine [endoplasmic reticulum] <-> L-carnitine [endoplasmic reticulum] + stearoylcarnitine [cytosol]
   Genes: SLC22A5

32. Carnitine O-Acetyltransferase (HMR_2819), EC 2.3.1.7
   CoA + stearoylcarnitine <-> L-carnitine + stearoyl-CoA  (endoplasmic reticulum)
   Genes: CRAT

33. HMR 2821 (HMR_2821)
   L-carnitine [cytosol] + octadecenoylcarnitine(5) [endoplasmic reticulum] <-> L-carnitine [endoplasmic reticulum] + octadecenoylcarnitine(5) [cytosol]
   Genes: SLC22A5

34. HMR_2822, EC 2.3.1.7
   (13Z)-octadecenoyl-CoA + L-carnitine <-> CoA + octadecenoylcarnitine(5)  (endoplasmic reticulum)
   Genes: CRAT

35. HMR_2823
   L-carnitine [cytosol] + octadecenoylcarnitine(7) [endoplasmic reticulum] <-> L-carnitine [endoplasmic reticulum] + octadecenoylcarnitine(7) [cytosol]
   Genes: SLC22A5

36. HMR_2824, EC 2.3.1.7
   CoA + octadecenoylcarnitine(7) <-> cis-vaccenoyl-CoA + L-carnitine  (endoplasmic reticulum)
   Genes: CRAT

37. HMR_2825
   L-carnitine [endoplasmic reticulum] + L-oleoylcarnitine [cytosol] -> L-carnitine [cytosol] + L-oleoylcarnitine [endoplasmic reticulum]
   Genes: SLC22A5
   Evidence: PMID 14598172, 18406340, 6361812, 8132483, 1735445, 1988962, 2351134, 2355017, 7892212

38. HMR_2831
   L-carnitine [cytosol] + octadecenoylcarnitine(11) [endoplasmic reticulum] <-> L-carnitine [endoplasmic reticulum] + octadecenoylcarnitine(11) [cytosol]
   Genes: SLC22A5

39. Carnitine O-Acetyltransferase (HMR_2827), EC 2.3.1.7
   CoA + L-oleoylcarnitine <-> L-carnitine + oleoyl-CoA  (endoplasmic reticulum)
   Genes: CRAT
   Evidence: PMID 1735445, 1988962, 2355017, 6361812, 7892212

40. HMR_2829
   (9E)-octadecenoylcarnitine [cytosol] + L-carnitine [endoplasmic reticulum] -> (9E)-octadecenoylcarnitine [endoplasmic reticulum] + L-carnitine [cytosol]
   Genes: SLC22A5

41. HMR_2830, EC 2.3.1.7
   (9E)-octadecenoylcarnitine + CoA -> (9E)-octadecenoyl-CoA + L-carnitine  (endoplasmic reticulum)
   Genes: CRAT

42. HMR_2832, EC 2.3.1.7
   (7Z)-octadecenoyl-CoA + L-carnitine <-> CoA + octadecenoylcarnitine(11)  (endoplasmic reticulum)
   Genes: CRAT

43. HMR_2833
   (6Z,9Z)-octadecadienoylcarnitine [cytosol] + L-carnitine [endoplasmic reticulum] -> (6Z,9Z)-octadecadienoylcarnitine [endoplasmic reticulum] + L-carnitine [cytosol]
   Genes: SLC22A5

44. HMR_2834, EC 2.3.1.7
   (6Z,9Z)-octadecadienoylcarnitine + CoA -> (6Z,9Z)-octadecadienoyl-CoA + L-carnitine  (endoplasmic reticulum)
   Genes: CRAT

45. HMR_2835
   L-carnitine [cytosol] + nonadecanoylcarnitine [endoplasmic reticulum] <-> L-carnitine [endoplasmic reticulum] + nonadecanoylcarnitine [cytosol]
   Genes: SLC22A5

46. HMR_2836, EC 2.3.1.7
   CoA + nonadecanoylcarnitine <-> L-carnitine + nonadecanoyl-CoA  (endoplasmic reticulum)
   Genes: CRAT

47. HMR_2837
   eicosanoylcarnitine [endoplasmic reticulum] + L-carnitine [cytosol] <-> eicosanoylcarnitine [cytosol] + L-carnitine [endoplasmic reticulum]
   Genes: SLC22A5

48. HMR_2838, EC 2.3.1.7
   CoA + eicosanoylcarnitine <-> eicosanoyl-CoA + L-carnitine  (endoplasmic reticulum)
   Genes: CRAT

49. HMR_2839
   eicosenoylcarnitine(9) [endoplasmic reticulum] + L-carnitine [cytosol] <-> eicosenoylcarnitine(9) [cytosol] + L-carnitine [endoplasmic reticulum]
   Genes: SLC22A5

50. HMR_2840, EC 2.3.1.7
   (11Z)-eicosenoyl-CoA + L-carnitine <-> CoA + eicosenoylcarnitine(9)  (endoplasmic reticulum)
   Genes: CRAT

51. HMR_2841
   eicosenoylcarnitine(11) [endoplasmic reticulum] + L-carnitine [cytosol] <-> eicosenoylcarnitine(11) [cytosol] + L-carnitine [endoplasmic reticulum]
   Genes: SLC22A5

52. HMR_2842, EC 2.3.1.7
   9-eicosenoyl-CoA + L-carnitine <-> CoA + eicosenoylcarnitine(11)  (endoplasmic reticulum)
   Genes: CRAT

53. HMR_2843
   eicosenoylcarnitine(7) [endoplasmic reticulum] + L-carnitine [cytosol] <-> eicosenoylcarnitine(7) [cytosol] + L-carnitine [endoplasmic reticulum]
   Genes: SLC22A5

54. HMR_2844, EC 2.3.1.7
   (13Z)-eicosenoyl-CoA + L-carnitine <-> CoA + eicosenoylcarnitine(7)  (endoplasmic reticulum)
   Genes: CRAT

55. HMR_2845
   (8Z,11Z)-eicosadienoylcarnitine [cytosol] + L-carnitine [endoplasmic reticulum] <-> (8Z,11Z)-eicosadienoylcarnitine [endoplasmic reticulum] + L-carnitine [cytosol]
   Genes: SLC22A5

56. HMR_2846, EC 2.3.1.7
   (8Z,11Z)-eicosadienoyl-CoA + L-carnitine <-> (8Z,11Z)-eicosadienoylcarnitine + CoA  (endoplasmic reticulum)
   Genes: CRAT

57. HMR_2847
   (5Z,8Z,11Z)-eicosatrienoylcarnitine [cytosol] + L-carnitine [endoplasmic reticulum] <-> (5Z,8Z,11Z)-eicosatrienoylcarnitine [endoplasmic reticulum] + L-carnitine [cytosol]
   Genes: SLC22A5

58. HMR_2848, EC 2.3.1.7
   (5Z,8Z,11Z)-eicosatrienoyl-CoA + L-carnitine <-> (5Z,8Z,11Z)-eicosatrienoylcarnitine + CoA  (endoplasmic reticulum)
   Genes: CRAT

59. HMR_2849
   heneicosanoylcarnitine [endoplasmic reticulum] + L-carnitine [cytosol] <-> heneicosanoylcarnitine [cytosol] + L-carnitine [endoplasmic reticulum]
   Genes: SLC22A5

60. HMR_2850, EC 2.3.1.7
   CoA + heneicosanoylcarnitine <-> heneicosanoyl-CoA + L-carnitine  (endoplasmic reticulum)
   Genes: CRAT

61. HMR 2851 (HMR_2851)
   docosanoylcarnitine [endoplasmic reticulum] + L-carnitine [cytosol] <-> docosanoylcarnitine [cytosol] + L-carnitine [endoplasmic reticulum]
   Genes: SLC22A5

62. Carnitine O-Acetyltransferase (HMR_2852), EC 2.3.1.7
   CoA + docosanoylcarnitine <-> docosanoyl-CoA + L-carnitine  (endoplasmic reticulum)
   Genes: CRAT

63. HMR_2853
   docosenoylcarnitine [endoplasmic reticulum] + L-carnitine [cytosol] <-> docosenoylcarnitine [cytosol] + L-carnitine [endoplasmic reticulum]
   Genes: SLC22A5

64. HMR_2854, EC 2.3.1.7
   (13Z)-docosenoyl-CoA + L-carnitine <-> CoA + docosenoylcarnitine  (endoplasmic reticulum)
   Genes: CRAT

65. HMR_2855
   docosenoylcarnitine(11) [endoplasmic reticulum] + L-carnitine [cytosol] <-> docosenoylcarnitine(11) [cytosol] + L-carnitine [endoplasmic reticulum]
   Genes: SLC22A5

66. HMR_2856, EC 2.3.1.7
   (11Z)-docosenoyl-CoA + L-carnitine <-> CoA + docosenoylcarnitine(11)  (endoplasmic reticulum)
   Genes: CRAT

67. HMR 2857 (HMR_2857)
   L-carnitine [cytosol] + octadecatrienoylcarnitine [endoplasmic reticulum] <-> L-carnitine [endoplasmic reticulum] + octadecatrienoylcarnitine [cytosol]
   Genes: SLC22A5

68. Carnitine O-Acetyltransferase (HMR_2859), EC 2.3.1.7
   CoA + octadecatrienoylcarnitine <-> L-carnitine + linolenoyl-CoA  (endoplasmic reticulum)
   Genes: CRAT

69. HMR 2861 (HMR_2861)
   (6Z,9Z,12Z,15Z)-octadecatetraenoylcarnitine [cytosol] + L-carnitine [endoplasmic reticulum] <-> (6Z,9Z,12Z,15Z)-octadecatetraenoylcarnitine [endoplasmic reticulum] + L-carnitine [cytosol]
   Genes: SLC22A5

70. Carnitine O-Acetyltransferase (HMR_2862), EC 2.3.1.7
   (6Z,9Z,12Z,15Z)-octadecatetraenoyl-CoA + L-carnitine <-> (6Z,9Z,12Z,15Z)-octadecatetraenoylcarnitine + CoA  (endoplasmic reticulum)
   Genes: CRAT

71. HMR_2863
   (8Z,11Z,14Z,17Z)-eicosatetraenoylcarnitine [cytosol] + L-carnitine [endoplasmic reticulum] <-> (8Z,11Z,14Z,17Z)-eicosatetraenoylcarnitine [endoplasmic reticulum] + L-carnitine [cytosol]
   Genes: SLC22A5

72. HMR_2864, EC 2.3.1.7
   (8Z,11Z,14Z,17Z)-eicosatetraenoyl-CoA + L-carnitine <-> (8Z,11Z,14Z,17Z)-eicosatetraenoylcarnitine + CoA  (endoplasmic reticulum)
   Genes: CRAT

73. HMR 2865 (HMR_2865)
   (5Z,8Z,11Z,14Z,17Z)-eicosapentaenoylcarnitine [cytosol] + L-carnitine [endoplasmic reticulum] <-> (5Z,8Z,11Z,14Z,17Z)-eicosapentaenoylcarnitine [endoplasmic reticulum] + L-carnitine [cytosol]
   Genes: SLC22A5

74. Carnitine O-Acetyltransferase (HMR_2866), EC 2.3.1.7
   (5Z,8Z,11Z,14Z,17Z)-eicosapentaenoyl-CoA + L-carnitine <-> (5Z,8Z,11Z,14Z,17Z)-eicosapentaenoylcarnitine + CoA  (endoplasmic reticulum)
   Genes: CRAT

75. HMR_2867
   (7Z,10Z,13Z,16Z,19Z)-docosapentaenoylcarnitine [cytosol] + L-carnitine [endoplasmic reticulum] <-> (7Z,10Z,13Z,16Z,19Z)-docosapentaenoylcarnitine [endoplasmic reticulum] + L-carnitine [cytosol]
   Genes: SLC22A5

76. HMR_2868, EC 2.3.1.7
   (7Z,10Z,13Z,16Z,19Z)-docosapentaenoyl-CoA + L-carnitine <-> (7Z,10Z,13Z,16Z,19Z)-docosapentaenoylcarnitine + CoA  (endoplasmic reticulum)
   Genes: CRAT

77. HMR_2869
   docosahexaenoylcarnitine [endoplasmic reticulum] + L-carnitine [cytosol] <-> docosahexaenoylcarnitine [cytosol] + L-carnitine [endoplasmic reticulum]
   Genes: SLC22A5

78. HMR_2870, EC 2.3.1.7
   (4Z,7Z,10Z,13Z,16Z,19Z)-docosahexaenoyl-CoA + L-carnitine <-> CoA + docosahexaenoylcarnitine  (endoplasmic reticulum)
   Genes: CRAT

79. HMR_2871
   (11Z,14Z,17Z)-eicosatrienoylcarnitine [cytosol] + L-carnitine [endoplasmic reticulum] <-> (11Z,14Z,17Z)-eicosatrienoylcarnitine [endoplasmic reticulum] + L-carnitine [cytosol]
   Genes: SLC22A5

80. HMR_2872, EC 2.3.1.7
   (11Z,14Z,17Z)-eicosatrienoyl-CoA + L-carnitine <-> (11Z,14Z,17Z)-eicosatrienoylcarnitine + CoA  (endoplasmic reticulum)
   Genes: CRAT

81. HMR_2873
   13,16,19-docosatrienoylcarnitine [cytosol] + L-carnitine [endoplasmic reticulum] <-> 13,16,19-docosatrienoylcarnitine [endoplasmic reticulum] + L-carnitine [cytosol]
   Genes: SLC22A5

82. HMR_2874, EC 2.3.1.7
   13,16,19-docosatrienoyl-CoA + L-carnitine <-> 13,16,19-docosatrienoylcarnitine + CoA  (endoplasmic reticulum)
   Genes: CRAT

83. HMR_2875
   10,13,16,19-docosatetraenoylcarnitine [cytosol] + L-carnitine [endoplasmic reticulum] <-> 10,13,16,19-docosatetraenoylcarnitine [endoplasmic reticulum] + L-carnitine [cytosol]
   Genes: SLC22A5

84. HMR_2876, EC 2.3.1.7
   10,13,16,19-docosatetraenoyl-CoA + L-carnitine <-> 10,13,16,19-docosatetraenoylcarnitine + CoA  (endoplasmic reticulum)
   Genes: CRAT

85. HMR_2878
   12,15,18,21-tetracosatetraenoylcarnitine [cytosol] + L-carnitine [endoplasmic reticulum] <-> 12,15,18,21-tetracosatetraenoylcarnitine [endoplasmic reticulum] + L-carnitine [cytosol]
   Genes: SLC22A5

86. HMR_2879, EC 2.3.1.7
   12,15,18,21-tetracosatetraenoyl-CoA + L-carnitine <-> 12,15,18,21-tetracosatetraenoylcarnitine + CoA  (endoplasmic reticulum)
   Genes: CRAT

87. HMR_2880
   L-carnitine [cytosol] + linoleic-carnitine [endoplasmic reticulum] <-> L-carnitine [endoplasmic reticulum] + linoleic-carnitine [cytosol]
   Genes: SLC22A5

88. HMR_2882, EC 2.3.1.7
   CoA + linoleic-carnitine <-> L-carnitine + linoleoyl-CoA  (endoplasmic reticulum)
   Genes: CRAT

89. HMR 2884 (HMR_2884)
   gamma-linolenoylcarnitine [endoplasmic reticulum] + L-carnitine [cytosol] <-> gamma-linolenoylcarnitine [cytosol] + L-carnitine [endoplasmic reticulum]
   Genes: SLC22A5

90. Carnitine O-Acetyltransferase (HMR_2886), EC 2.3.1.7
   CoA + gamma-linolenoylcarnitine <-> gamma-linolenoyl-CoA + L-carnitine  (endoplasmic reticulum)
   Genes: CRAT

91. HMR 2888 (HMR_2888)
   eicosatrienoylcarnitine [endoplasmic reticulum] + L-carnitine [cytosol] <-> eicosatrienoylcarnitine [cytosol] + L-carnitine [endoplasmic reticulum]
   Genes: SLC22A5

92. Carnitine O-Acetyltransferase (HMR_2890), EC 2.3.1.7
   CoA + eicosatrienoylcarnitine <-> dihomo-gamma-linolenoyl-CoA + L-carnitine  (endoplasmic reticulum)
   Genes: CRAT

93. HMR_2892
   arachidonyl-carnitine [endoplasmic reticulum] + L-carnitine [cytosol] <-> arachidonyl-carnitine [cytosol] + L-carnitine [endoplasmic reticulum]
   Genes: SLC22A5

94. HMR_2894, EC 2.3.1.7
   arachidonyl-carnitine + CoA <-> arachidonyl-CoA + L-carnitine  (endoplasmic reticulum)
   Genes: CRAT

95. HMR_2896
   L-carnitine [cytosol] + ocosatetraenoylcarnitine [endoplasmic reticulum] <-> L-carnitine [endoplasmic reticulum] + ocosatetraenoylcarnitine [cytosol]
   Genes: SLC22A5

96. HMR_2897, EC 2.3.1.7
   (7Z,10Z,13Z,16Z)-docosatetraenoyl-CoA + L-carnitine <-> CoA + ocosatetraenoylcarnitine  (endoplasmic reticulum)
   Genes: CRAT

97. HMR_2898
   (4Z,7Z,10Z,13Z,16Z)-docosapentaenoylcarnitine [cytosol] + L-carnitine [endoplasmic reticulum] <-> (4Z,7Z,10Z,13Z,16Z)-docosapentaenoylcarnitine [endoplasmic reticulum] + L-carnitine [cytosol]
   Genes: SLC22A5

98. HMR_2899, EC 2.3.1.7
   (4Z,7Z,10Z,13Z,16Z)-docosapentaenoyl-CoA + L-carnitine <-> (4Z,7Z,10Z,13Z,16Z)-docosapentaenoylcarnitine + CoA  (endoplasmic reticulum)
   Genes: CRAT

99. HMR_2900
   eicosadienoylcarnitine [endoplasmic reticulum] + L-carnitine [cytosol] <-> eicosadienoylcarnitine [cytosol] + L-carnitine [endoplasmic reticulum]
   Genes: SLC22A5

100. HMR_2901, EC 2.3.1.7
   (11Z,14Z)-eicosadienoyl-CoA + L-carnitine <-> CoA + eicosadienoylcarnitine  (endoplasmic reticulum)
   Genes: CRAT

101. HMR_2902
   (13Z,16Z)-docosadienoylcarnitine [cytosol] + L-carnitine [endoplasmic reticulum] <-> (13Z,16Z)-docosadienoylcarnitine [endoplasmic reticulum] + L-carnitine [cytosol]
   Genes: SLC22A5

102. HMR_2903, EC 2.3.1.7
   (13Z,16Z)-docosadienoyl-CoA + L-carnitine <-> (13Z,16Z)-docosadienoylcarnitine + CoA + H+  (endoplasmic reticulum)
   Genes: CRAT

103. HMR_2904
   10,13,16-docosatrienoylcarnitine [cytosol] + L-carnitine [endoplasmic reticulum] <-> 10,13,16-docosatrienoylcarnitine [endoplasmic reticulum] + L-carnitine [cytosol]
   Genes: SLC22A5

104. HMR_2905, EC 2.3.1.7
   10,13,16-docosatrienoyl-CoA + L-carnitine <-> 10,13,16-docosatrienoylcarnitine + CoA  (endoplasmic reticulum)
   Genes: CRAT

105. HMR_2906, EC 2.3.1.21
   CoA + tricosanoylcarnitine <-> L-carnitine + tricosanoyl-CoA  (cytosol)
   Genes: CPT1C or CPT1A or CPT1B

106. HMR_2907
   L-carnitine [cytosol] + tricosanoylcarnitine [endoplasmic reticulum] <-> L-carnitine [endoplasmic reticulum] + tricosanoylcarnitine [cytosol]
   Genes: SLC22A5

107. HMR_2908, EC 2.3.1.7
   CoA + tricosanoylcarnitine <-> L-carnitine + tricosanoyl-CoA  (endoplasmic reticulum)
   Genes: CRAT

108. HMR_2910
   L-carnitine [cytosol] + tetracosanoylcarnitine [endoplasmic reticulum] <-> L-carnitine [endoplasmic reticulum] + tetracosanoylcarnitine [cytosol]
   Genes: SLC22A5

109. HMR_2911, EC 2.3.1.7
   CoA + tetracosanoylcarnitine <-> L-carnitine + tetracosanoyl-CoA  (endoplasmic reticulum)
   Genes: CRAT

110. HMR_2913
   (15Z)-tetracosenoylcarnitine [cytosol] + L-carnitine [endoplasmic reticulum] <-> (15Z)-tetracosenoylcarnitine [endoplasmic reticulum] + L-carnitine [cytosol]
   Genes: SLC22A5

111. HMR_2914, EC 2.3.1.7
   (15Z)-tetracosenoyl-CoA + L-carnitine <-> (15Z)-tetracosenoylcarnitine + CoA  (endoplasmic reticulum)
   Genes: CRAT

112. HMR_2909, EC 2.3.1.21
   CoA + tetracosanoylcarnitine <-> L-carnitine + tetracosanoyl-CoA  (cytosol)
   Genes: CPT1C or CPT1A or CPT1B

113. HMR_2912, EC 2.3.1.21
   (15Z)-tetracosenoyl-CoA + L-carnitine <-> (15Z)-tetracosenoylcarnitine + CoA  (cytosol)
   Genes: CPT1C or CPT1A or CPT1B

114. HMR_2915, EC 2.3.1.21
   CoA + hexacosanoylcarnitine <-> hexacosanoyl-CoA + L-carnitine  (cytosol)
   Genes: CPT1C or CPT1A or CPT1B

115. HMR_2916
   hexacosanoylcarnitine [endoplasmic reticulum] + L-carnitine [cytosol] <-> hexacosanoylcarnitine [cytosol] + L-carnitine [endoplasmic reticulum]
   Genes: SLC22A5

116. HMR_2917, EC 2.3.1.7
   CoA + hexacosanoylcarnitine <-> hexacosanoyl-CoA + L-carnitine  (endoplasmic reticulum)
   Genes: CRAT

117. HMR_2919
   hexacosenoylcarnitine [endoplasmic reticulum] + L-carnitine [cytosol] <-> hexacosenoylcarnitine [cytosol] + L-carnitine [endoplasmic reticulum]
   Genes: SLC22A5

118. HMR_2918, EC 2.3.1.21
   CoA + hexacosenoylcarnitine <-> hexacosenoyl-CoA + L-carnitine  (cytosol)
   Genes: CPT1C or CPT1A or CPT1B

119. HMR_2921, EC 2.3.1.21
   (9Z,12Z,15Z,18Z,21Z)-tetracosapentaenoyl-CoA + L-carnitine <-> (9Z,12Z,15Z,18Z,21Z)-tetracosapentaenoylcarnitine + CoA  (cytosol)
   Genes: CPT1C or CPT1A or CPT1B

120. HMR_2922
   (9Z,12Z,15Z,18Z,21Z)-tetracosapentaenoylcarnitine [cytosol] + L-carnitine [endoplasmic reticulum] <-> (9Z,12Z,15Z,18Z,21Z)-tetracosapentaenoylcarnitine [endoplasmic reticulum] + L-carnitine [cytosol]
   Genes: SLC22A5

121. HMR_2923, EC 2.3.1.7
   (9Z,12Z,15Z,18Z,21Z)-tetracosapentaenoyl-CoA + L-carnitine <-> (9Z,12Z,15Z,18Z,21Z)-tetracosapentaenoylcarnitine + CoA  (endoplasmic reticulum)
   Genes: CRAT

122. HMR_2924, EC 2.3.1.21
   (9Z,12Z,15Z,18Z)-tetracosatetraenoyl-CoA + L-carnitine <-> (9Z,12Z,15Z,18Z)-tetracosatetraenoylcarnitine + CoA  (cytosol)
   Genes: CPT1C or CPT1A or CPT1B

123. HMR_2925
   (9Z,12Z,15Z,18Z)-tetracosatetraenoylcarnitine [cytosol] + L-carnitine [endoplasmic reticulum] <-> (9Z,12Z,15Z,18Z)-tetracosatetraenoylcarnitine [endoplasmic reticulum] + L-carnitine [cytosol]
   Genes: SLC22A5

124. HMR_2926, EC 2.3.1.7
   (9Z,12Z,15Z,18Z)-tetracosatetraenoyl-CoA + L-carnitine <-> (9Z,12Z,15Z,18Z)-tetracosatetraenoylcarnitine + CoA  (endoplasmic reticulum)
   Genes: CRAT

125. HMR_2927, EC 2.3.1.21
   (6Z,9Z,12Z,15Z,18Z)-tetracosapentaenoyl-CoA + L-carnitine <-> (6Z,9Z,12Z,15Z,18Z)-tetracosapentaenoylcarnitine + CoA  (cytosol)
   Genes: CPT1C or CPT1A or CPT1B

126. HMR_2928
   (6Z,9Z,12Z,15Z,18Z)-tetracosapentaenoylcarnitine [cytosol] + L-carnitine [endoplasmic reticulum] <-> (6Z,9Z,12Z,15Z,18Z)-tetracosapentaenoylcarnitine [endoplasmic reticulum] + L-carnitine [cytosol]
   Genes: SLC22A5

127. HMR_2929, EC 2.3.1.7
   (6Z,9Z,12Z,15Z,18Z)-tetracosapentaenoyl-CoA + L-carnitine <-> (6Z,9Z,12Z,15Z,18Z)-tetracosapentaenoylcarnitine + CoA  (endoplasmic reticulum)
   Genes: CRAT

128. HMR_2930, EC 2.3.1.21
   (6Z,9Z,12Z,15Z,18Z,21Z)-tetracosahexaenoyl-CoA + L-carnitine <-> (6Z,9Z,12Z,15Z,18Z,21Z)-tetracosahexaenoylcarnitine + CoA  (cytosol)
   Genes: CPT1C or CPT1A or CPT1B

129. HMR_2931
   (6Z,9Z,12Z,15Z,18Z,21Z)-tetracosahexaenoylcarnitine [cytosol] + L-carnitine [endoplasmic reticulum] <-> (6Z,9Z,12Z,15Z,18Z,21Z)-tetracosahexaenoylcarnitine [endoplasmic reticulum] + L-carnitine [cytosol]
   Genes: SLC22A5

130. HMR_2932, EC 2.3.1.7
   (6Z,9Z,12Z,15Z,18Z,21Z)-tetracosahexaenoyl-CoA + L-carnitine <-> (6Z,9Z,12Z,15Z,18Z,21Z)-tetracosahexaenoylcarnitine + CoA  (endoplasmic reticulum)
   Genes: CRAT

131. HMR_2920, EC 2.3.1.7
   CoA + hexacosenoylcarnitine <-> hexacosenoyl-CoA + L-carnitine  (endoplasmic reticulum)
   Genes: CRAT